Tomato (AsaLap/PlantGEMs): Pyrimidine metabolism
Organism: Solanum lycopersicum
34 reactions and 31 genes.

1. nucleoside diphosphate kinase 1 (NDK1), EC 2.7.4.6
   UDP + ATP_c ⇌ UTP_c + ADP_c  (cytosol)
   Genes: Solyc08g082430.4.1 or Solyc08g008340.4.1 or Solyc06g071960.4.1 or Solyc03g110960.3.1

2. nucleoside diphosphate kinase 1 (NDK1), EC 2.7.4.6
   CDP + ATP_c ⇌ CTP_c + ADP_c  (cytosol)
   Genes: Solyc08g082430.4.1 or Solyc08g008340.4.1 or Solyc06g071960.4.1 or Solyc03g110960.3.1

3. nucleoside diphosphate kinase 1 (NDK1), EC 2.7.4.6
   dTDP + ATP_c ⇌ dTTP_c + ADP_c  (cytosol)
   Genes: Solyc08g082430.4.1 or Solyc08g008340.4.1 or Solyc06g071960.4.1 or Solyc03g110960.3.1

4. nucleoside diphosphate kinase 1 (NDK1), EC 2.7.4.6
   ATP_c + dCDP ⇌ dCTP_c + ADP_c  (cytosol)
   Genes: Solyc08g082430.4.1 or Solyc08g008340.4.1 or Solyc06g071960.4.1 or Solyc03g110960.3.1

5. nucleoside diphosphate kinase 1 (NDK1), EC 2.7.4.6
   ATP_c + dUDP ⇌ ADP_c + dUTP  (cytosol)
   Genes: Solyc08g082430.4.1 or Solyc08g008340.4.1 or Solyc06g071960.4.1 or Solyc03g110960.3.1

6. ATP:nucleoside-phosphate phosphotransferase, EC 2.7.4.14, 2.7.4.22
   ATP_c + UMP ⇌ ADP_c + UDP  (cytosol)
   Genes: Solyc03g078080.4.1 or Solyc01g088480.3.1

7. uridine monophosphate kinase, EC 2.7.4.14
   ATP_c + CMP ⇌ ADP_c + CDP  (cytosol)
   Genes: Solyc01g088480.3.1

8. ribonucleoside-diphosphate reductase small chain, putative / ribonucleotide reductase, putative, EC 1.17.4.1
   Thioredoxin + CDP → dCDP + Oxidized thioredoxin + H2O_c  (cytosol)
   Genes: Solyc04g051350.3.1 or Solyc04g012060.3.1 or Solyc01g080210.3.1 or Solyc02g094160.1.1 or Solyc02g094160.1.1 or Solyc01g080210.3.1

9. acid phosphatase survival protein SurE, putative, EC 3.1.3.5
   CMP + H2O_c → Cytidine + Orthophosphate_c  (cytosol)
   Genes: Solyc06g062750.3.1 or Solyc03g121730.3.1 or Solyc06g054250.4.1 or Solyc09g075990.3.1

10. cytidine deaminase (CDD) / cytidine aminohydrolase, EC 3.5.4.5
   Cytidine + H2O_c → Uridine + NH3_c  (cytosol)
   Genes: Solyc07g021750.1.1

11. CTP synthase, putative / UTP--ammonia ligase, putative, EC 6.3.4.2
   ATP_c + UTP_c + NH3_c → ADP_c + Orthophosphate_c + CTP_c  (cytosol)
   Genes: Solyc02g082190.3.1 or Solyc01g056850.3.1 or Solyc01g079650.3.1 or Solyc02g082190.3.1 or Solyc01g056850.3.1 or Solyc01g079650.3.1 or Solyc02g082190.3.1 or Solyc01g056850.3.1 or Solyc01g079650.3.1

12. beta-ureidopropionase, EC 3.5.1.6
   3-Ureidopropionate + H2O_c ⇌ beta-Alanine + CO2_c + NH3_c  (cytosol)
   Genes: Solyc10g047630.2.1

13. CTP synthase, putative / UTP--ammonia ligase, putative, EC 6.3.4.2
   ATP_c + UTP_c + L-Glutamine_c + H2O_c → ADP_c + Orthophosphate_c + CTP_c + L-Glutamate_c  (cytosol)
   Genes: Solyc02g082190.3.1 or Solyc01g056850.3.1 or Solyc01g079650.3.1 or Solyc02g082190.3.1 or Solyc01g056850.3.1 or Solyc01g079650.3.1 or Solyc02g082190.3.1 or Solyc01g056850.3.1 or Solyc01g079650.3.1

14. carbamoyl-phosphate synthase family protein, EC 6.3.5.5
   2 ATP_c + L-Glutamine_c + HCO3- + H2O_c → Carbamoyl phosphate + 2 ADP_c + Orthophosphate_c + L-Glutamate_c  (cytosol)
   Genes: Solyc03g115630.3.1

15. aspartate carabmoyltransferase, chloroplast / aspartate transcarbamylase / ATCase (PYRB), EC 2.1.3.2
   Carbamoyl phosphate + L-Aspartate_c → N-Carbamoyl-L-aspartate + Orthophosphate_c  (cytosol)
   Genes: Solyc11g006350.1.1

16. amidohydrolase family protein, EC 3.5.2.3
   (S)-Dihydroorotate + H2O_c ⇌ N-Carbamoyl-L-aspartate  (cytosol)
   Genes: Solyc02g078400.3.1

17. acid phosphatase survival protein SurE, putative, EC 3.1.3.5
   UMP + H2O_c → Uridine + Orthophosphate_c  (cytosol)
   Genes: Solyc06g062750.3.1 or Solyc03g121730.3.1 or Solyc06g054250.4.1 or Solyc09g075990.3.1

18. cytidine/deoxycytidylate deaminase family protein, EC 3.5.4.12
   dCMP + H2O_c → dUMP + NH3_c  (cytosol)
   Genes: Solyc03g111350.3.1

19. bifunctional dihydrofolate reductase-thymidylate synthase 1 / DHFR-TS (THY-1), EC 1.5.1.3, 2.1.1.45, 1.5.1.3
   dUMP + 5,10-Methylenetetrahydrofolate ⇌ Dihydrofolate + dTMP  (cytosol)
   Genes: Solyc01g109830.3.1

20. acid phosphatase survival protein SurE, putative, EC 3.1.3.5
   dCMP + H2O_c → Deoxycytidine + Orthophosphate_c  (cytosol)
   Genes: Solyc06g062750.3.1 or Solyc03g121730.3.1 or Solyc06g054250.4.1 or Solyc09g075990.3.1

21. deoxyuridine 5'-triphosphate nucleotidohydrolase family, EC 3.6.1.19, 3.6.1.23
   dUTP + H2O_c → dUMP + Pyrophosphate_c  (cytosol)
   Genes: Solyc09g091420.4.1

22. uracil phosphoribosyltransferase, putative / UMP pyrophosphorylase, putative / UPRTase, putative, EC 2.4.2.9
   UMP + Pyrophosphate_c ⇌ Uracil + 5-Phospho-alpha-D-ribose 1-diphosphate  (cytosol)
   Genes: Solyc09g011300.3.1

23. uridine 5'-monophosphate synthase / UMP synthase (PYRE-F) (UMPS), EC 2.4.2.10, 4.1.1.23, 4.1.1.23
   Orotidine 5'-phosphate + Pyrophosphate_c ⇌ Orotate + 5-Phospho-alpha-D-ribose 1-diphosphate  (cytosol)
   Genes: Solyc11g068830.2.1

24. dihydropyrimidinase, EC 3.5.2.2
   5,6-Dihydrouracil + H2O_c ⇌ 3-Ureidopropionate  (cytosol)
   Genes: Solyc11g064920.2.1

25. dihydropyrimidinase, EC 3.5.2.2
   5,6-Dihydrothymine + H2O_c ⇌ 3-Ureidoisobutyrate  (cytosol)
   Genes: Solyc11g064920.2.1

26. beta-ureidopropionase, EC 3.5.1.6
   3-Ureidoisobutyrate + H2O_c → 3-Aminoisobutanoate + CO2_c + NH3_c  (cytosol)
   Genes: Solyc10g047630.2.1

27. inosine triphosphate pyrophosphatase, putative, HAM1 family protein, EC 3.6.1.19
   UTP_c + H2O_c → UMP + Pyrophosphate_c  (cytosol)
   Genes: Solyc09g091420.4.1

28. thioredoxin reductase 2 / NADPH-dependent thioredoxin reductase 2 (NTR2), EC 1.8.1.9
   Oxidized thioredoxin + NADPH + H+_c → Thioredoxin + NADP+  (cytosol)
   Genes: Solyc02g082250.4.1 or Solyc03g032000.4.1

29. ribonucleoside-diphosphate reductase small chain, putative / ribonucleotide reductase, putative, EC 1.17.4.1
   Thioredoxin + UDP → dUDP + Oxidized thioredoxin + H2O_c  (cytosol)
   Genes: Solyc04g051350.3.1 or Solyc04g012060.3.1 or Solyc01g080210.3.1 or Solyc02g094160.1.1 or Solyc02g094160.1.1 or Solyc01g080210.3.1

30. carbamoyl-phosphate synthase family protein, EC 6.3.5.5
   2 ATP_m + L-Glutamine_m + HCO3- + H2O_m → Carbamoyl phosphate + 2 ADP_m + Orthophosphate_m + L-Glutamate_m  (mitochondrion)
   Genes: Solyc03g115630.3.1

31. uridine 5'-monophosphate synthase / UMP synthase (PYRE-F) (UMPS), EC 2.4.2.10, 4.1.1.23, 4.1.1.23
   Orotidine 5'-phosphate → UMP + CO2_c  (cytosol)
   Genes: Solyc11g068830.2.1

32. thymidine kinase, putative, EC 2.7.1.21
   Thymidine + ATP_c → dTMP + ADP_c  (cytosol)
   Genes: Solyc11g065760.2.1 or Solyc11g065760.2.1

33. thymidine kinase, putative, EC 2.7.1.21
   Deoxyuridine + ATP_c → ADP_c + dUMP  (cytosol)
   Genes: Solyc11g065760.2.1 or Solyc11g065760.2.1

34. uridylate kinase , uridine monophosphate kinase , UMP kinase (PYR6), EC 2.7.4.14
   ATP_c + dCMP → ADP_c + dCDP  (cytosol)
   Genes: Solyc01g088480.3.1